AGORA2 Eubacterium ramulus ERR1022349: NAD metabolism
Organism: Eubacterium ramulus ERR1022349
14 reactions and 10 genes.

1. L-aspartate oxidase (ASPO1), EC 1.4.3.16
   L-aspartate + Water + O2 → Hydrogen peroxide + Ammonium + Oxaloacetate  (cytosol)
   Genes: ERR1022349.contigs.RAST.CDS.2844

2. L-aspartate oxidase (ASPO5), EC 1.4.3.16
   L-aspartate + Fumarate → proton + Iminoaspartate + Succinate  (cytosol)

3. quinolinate synthase (QULNS), EC 4.1.99.-
   Dihydroxyacetone phosphate + Iminoaspartate → 2 Water + hydrogenphosphate + quinolinate(2-)  (cytosol)
   Genes: ERR1022349.contigs.RAST.CDS.2842

4. Nicotinate-Nucleotide Diphosphorylase (Carboxylating) (NNDPR), EC 2.4.2.19
   2 proton + 5-Phospho-alpha-D-ribose 1-diphosphate + quinolinate(2-) → Carbon dioxide + Nicotinate D-ribonucleotide + Diphosphate  (cytosol)
   Genes: ERR1022349.contigs.RAST.CDS.2843

5. Nicotinate-Nucleotide Adenylyltransferase (NNATr), EC 2.7.7.1, 2.7.7.18
   ATP + proton + Nicotinate D-ribonucleotide → Deamino-NAD+ + Diphosphate  (cytosol)
   Genes: ERR1022349.contigs.RAST.CDS.2788

6. NAD synthase (nh3) (NADS1), EC 6.3.1.5, 6.3.5.1
   ATP + Deamino-NAD+ + Ammonium → AMP + proton + Nicotinamide adenine dinucleotide + Diphosphate  (cytosol)
   Genes: ERR1022349.contigs.RAST.CDS.613

7. NAD Synthase (Glutamine-Hydrolysing) (NADS2), EC 6.3.5.1
   ATP + Deamino-NAD+ + L-glutamine + Water → AMP + L-glutamate + proton + Nicotinamide adenine dinucleotide + Diphosphate  (cytosol)
   Genes: ERR1022349.contigs.RAST.CDS.613

8. Nicotinate-nucleotide dimethylbenzimidazole phosphoribosyltransferase (NNDMBRT), EC 2.4.2.21
   5,6-Dimethylbenzimidazole + Nicotinate D-ribonucleotide → N1-(5-Phospho-alpha-D-ribosyl)-5,6-dimethylbenzimidazole + proton + Nicotinate  (cytosol)
   Genes: ERR1022349.contigs.RAST.CDS.1948

9. NAPRTase (NAPRT), EC 2.4.2.11
   proton + Nicotinate + 5-Phospho-alpha-D-ribose 1-diphosphate → Nicotinate D-ribonucleotide + Diphosphate  (cytosol)
   Genes: ERR1022349.contigs.RAST.CDS.1971

10. nucleotide phosphatase (NP1_r), EC 2.4.2.1
   proton + Nicotinate + alpha-D-Ribose 1-phosphate ⇌ Nicotinate D-ribonucleoside + hydrogenphosphate  (cytosol)
   Genes: ERR1022349.contigs.RAST.CDS.1408 or ERR1022349.contigs.RAST.CDS.3144

11. L-aspartate oxidase (ASPO6), EC 1.4.3.16
   L-aspartate + O2 → Hydrogen peroxide + proton + Iminoaspartate  (cytosol)
   Genes: ERR1022349.contigs.RAST.CDS.2844

12. NAD Kinase (NADK), EC 2.7.1.23
   ATP + Nicotinamide adenine dinucleotide → ADP + proton + Nicotinamide adenine dinucleotide phosphate  (cytosol)
   Genes: ERR1022349.contigs.RAST.CDS.2260

13. NAD kinase (dTTP) (NADK2), EC 2.7.1.23
   dTTP + Nicotinamide adenine dinucleotide → dTDP + proton + Nicotinamide adenine dinucleotide phosphate  (cytosol)
   Genes: ERR1022349.contigs.RAST.CDS.2260

14. Purine-Nucleoside Phosphorylase (PNP), EC 2.4.2.-, 2.4.2.1
   hydrogenphosphate + N-Ribosylnicotinamide ⇌ proton + Nicotinamide + alpha-D-Ribose 1-phosphate  (cytosol)
   Genes: ERR1022349.contigs.RAST.CDS.1408 or ERR1022349.contigs.RAST.CDS.3144

Genes: ERR1022349.contigs.RAST.CDS.2844, ERR1022349.contigs.RAST.CDS.2260, ERR1022349.contigs.RAST.CDS.613, ERR1022349.contigs.RAST.CDS.1971, ERR1022349.contigs.RAST.CDS.2788, ERR1022349.contigs.RAST.CDS.1948, ERR1022349.contigs.RAST.CDS.2843, ERR1022349.contigs.RAST.CDS.1408, ERR1022349.contigs.RAST.CDS.3144, ERR1022349.contigs.RAST.CDS.2842